Organism: Sisymbrium irio
Source: PlantRegMap
Method: promoter motif matches that lie in conserved elements or pass the FunTFBS conservation filter

Targets with a functional binding site (FunTFBS) (48):
676708834, 676710844, 676713116, 676713150, 676714320, 676716258, 676716916, 676717948, 676719658, 676721398, 676721566, 676723530, 676726894, 676726896, 676726982, 676728492, 676729064, 676731082, 676732982, 676733438, 676737116, 676739516, 676739570, 676739870, 676749242,
676749702, 676750256, 676750318, 676750728, 676751556, 676752030, 676754462, 676755676, 676759830, 676769888, 676770570, 676771098, 676774682, 676779962, 676780074, 676780716, 676781006, 676781414, 676781444, 676783178, 676786768, 676786846, 676788774

Targets with a motif in a conserved element (202):
676737132, 676771074, 676711388, 676723468, 676751254, 676740496, 676787012, 676714368, 676709262, 676768076, 676757696, 676752948, 676750596, 676724568, 676794606, 676751922, 676779506, 676773504, 676713542, 676792522, 676727258, 676780840, 676723610, 676709260, 676717998,
676757332, 676745890, 676748076, 676743562, 676744692, 676790218, 676753622, 676727200, 676782706, 676715040, 676783038, 676766170, 676721558, 676748170, 676735626, 676714178, 676774686, 676716306, 676757578, 676759960, 676738642, 676731388, 676778082, 676735108, 676759034,
676792674, 676741664, 676771020, 676762552, 676789320, 676773902, 676755392, 676749924, 676762524, 676740498, 676786302, 676747500, 676776736, 676722172, 676744782, 676721664, 676762750, 676739344, 676782158, 676718022, 676713080, 676762480, 676720378, 676745148, 676756574,
676761512, 676729412, 676775730, 676782012, 676725252, 676710910, 676716376, 676737434, 676754842, 676724792, 676794938, 676756242, 676720738, 676787932, 676786616, 676710026, 676740664, 676715642, 676794692, 676784718, 676762708, 676789834, 676720290, 676743450, 676777930,
676749672, 676750066, 676769848, 676779360, 676748832, 676729732, 676718878, 676781758, 676714712, 676717444, 676789590, 676776046, 676789964, 676723106, 676789660, 676788150, 676722710, 676723624, 676755500, 676727140, 676748956, 676759468, 676778880, 676709280, 676729776,
676713220, 676792168, 676789652, 676757084, 676735576, 676773732, 676762706, 676723104, 676757318, 676751518, 676726030, 676755686, 676752226, 676787934, 676744670, 676717714, 676744200, 676715636, 676739638, 676794690, 676752708, 676715160, 676727980, 676751636, 676731390,
676717718, 676749294, 676729162, 676742992, 676740648, 676787010, 676774638, 676763036, 676709086, 676713540, 676718606, 676769598, 676754876, 676789966, 676731814, 676763128, 676792950, 676741348, 676723708, 676739630, 676765790, 676719512, 676754666, 676716612, 676751514,
676758714, 676709088, 676746706, 676746144, 676748074, 676743078, 676756758, 676788258, 676750714, 676790220, 676715236, 676731106, 676708560, 676724322, 676731392, 676746754, 676729526, 676774964, 676745726, 676750706, 676739616, 676789932, 676764644, 676729670, 676760338,
676770552, 676713568

Regulon: 676740574 targets
